Organism: Drosophila pseudoobscura pseudoobscura. Proteins placed by automatic annotation (unreviewed entries).

Sub-pathway: UMP from uridine
Step 1 of 1: uridine/cytidine kinase (EC 2.7.1.48). Genes: Uck (A0A6I8UQ80), l(2)k01209 (A0A6I8V428)
  uridine + ATP = UMP + ADP + H(+) [RHEA:16825]
  cytidine + ATP = CMP + ADP + H(+) [RHEA:24674]
Step 1 of 1: uridine/cytidine kinase (EC 2.7.1.48). Genes: l(2)k01209 (A0A6I8VF38)
  cytidine + ATP = CMP + ADP + H(+) [RHEA:24674]
  uridine + ATP = UMP + ADP + H(+) [RHEA:16825]

Sub-pathway: uracil from uridine (phosphorylase route)
Step 1 of 1: uridine phosphorylase (EC 2.4.2.3); pyrimidine-nucleoside phosphorylase (EC 2.4.2.2). Genes: LOC6900363 (A0A6I8V0C9), LOC6896976 (A0A6I8V2D0), LOC117184843 (A0A6I8W8R3)
  uridine + phosphate = alpha-D-ribose 1-phosphate + uracil [RHEA:24388]

Pathway: UMP biosynthesis via salvage pathway (pyrimidine metabolism) in Drosophila pseudoobscura pseudoobscura.
